Organism: Cryobacterium algoritolerans. Proteins placed by automatic annotation (unreviewed entries).

Sub-pathway: (R)-pantoate from 3-methyl-2-oxobutanoate
Step 1 of 2: 3-methyl-2-oxobutanoate hydroxymethyltransferase (EC 2.1.2.11). Genes: panB (E3O19_13630, A0A4V3IED6)
  (6R)-5,10-methylene-5,6,7,8-tetrahydrofolate + 3-methyl-2-oxobutanoate + H2O = 2-dehydropantoate + (6S)-5,6,7,8-tetrahydrofolate [RHEA:11824]
Step 2 of 2: 2-dehydropantoate 2-reductase (EC 1.1.1.169). Genes: E3O19_13710 (A0A4R8WL16)
  (R)-pantoate + NADP(+) = 2-dehydropantoate + NADPH + H(+) [RHEA:16233]

Sub-pathway: beta-alanine from L-aspartate
Step 1 of 1: aspartate 1-decarboxylase (EC 4.1.1.11). Genes: panD (E3O19_12135, A0A4R8WTW4)
  L-aspartate + H(+) = beta-alanine + CO2 [RHEA:19497]

Sub-pathway: (R)-pantothenate from (R)-pantoate and beta-alanine
Step 1 of 1: pantoate--beta-alanine ligase (AMP-forming) (EC 6.3.2.1). Genes: panC (E3O19_13850, A0A4R8WLA8)
  (R)-pantoate + beta-alanine + ATP = (R)-pantothenate + AMP + diphosphate + H(+) [RHEA:10912]

Pathway: (R)-pantothenate biosynthesis (cofactor biosynthesis) in Cryobacterium algoritolerans.
